# Predicted complex CCDC186-TEPSIN
Organism: Homo sapiens
Complex Portal accession: CPX-20598

Components:
1. CCDC186 (Coiled-coil domain-containing protein 186, UniProt Q7Z3E2)
2. TEPSIN (AP-4 complex accessory subunit Tepsin, UniProt Q96N21)

hu.MAP: huMAP3_06260.1
Evidence: machine learning method evidence used in automatic assertion (ECO:0008004)